Base excision repair - Solea solea (common sole)
KEGG pathway ssoe03410
Organism: Solea solea (common sole) (Eukaryotes > Animals > Fishes > other Teleostei)
The steps and any description are KEGG's general ones. This genome's genes are matched to them by orthology.
Class: Genetic Information Processing > Replication and repair

Base excision repair (BER) is the predominant DNA damage repair pathway for the processing of small base lesions, derived from oxidation and alkylation damages. BER is normally defined as DNA repair initiated by lesion-specific DNA glycosylases and completed by either of the two sub-pathways: short-patch BER where only one nucleotide is replaced and long-patch BER where 2-13 nucleotides are replaced. Each sub-pathway of BER relies on the formation of protein complexes that assemble at the site of the DNA lesion and facilitate repair in a coordinated fashion. This process of complex formation appears to provide an increase in specificity and efficiency to the BER pathway, thereby facilitating the maintenance of genome integrity by preventing the accumulation of highly toxic repair intermediates.

Genes:
  pole (131464079): (RefSeq) DNA polymerase epsilon catalytic subunit A [K02324; EC 2.7.7.7]
  pole2 (131444835): (RefSeq) DNA polymerase epsilon subunit 2 [K02325; EC 2.7.7.7]
  pole3 (131459319): (RefSeq) DNA polymerase epsilon subunit 3 [K02326; EC 2.7.7.7]
  pold1 (131476169): (RefSeq) DNA polymerase delta catalytic subunit [K02327; EC 2.7.7.7]
  pold2 (131463880): DNA polymerase delta subunit 2 [K02328]
  polb (131464620): (RefSeq) DNA polymerase beta [K02330; EC 2.7.7.7, 4.2.99.-]
  polg (131469813): (RefSeq) DNA polymerase subunit gamma-1 [K02332; EC 2.7.7.7]
  polg2 (131466909): DNA polymerase gamma 2 [K02333]
  pold3 (131467986): DNA polymerase delta subunit 3 [K03504]
  pold4 (131467122): DNA polymerase delta subunit 4 [K03505]
  pole4 (131465156): (RefSeq) DNA polymerase epsilon subunit 4 isoform X1 [K03506; EC 2.7.7.7]
  poll (131467419): (RefSeq) DNA polymerase lambda [K03512; EC 2.7.7.7, 4.2.99.-]
  mutyh (131465673): (RefSeq) adenine DNA glycosylase [K03575; EC 3.2.2.31]
  unga (131463748): (RefSeq) uracil DNA glycosylase a isoform X1 [K03648; EC 3.2.2.27]
  mpg (131476090): (RefSeq) DNA-3-methyladenine glycosylase [K03652; EC 3.2.2.21]
  ogg1 (131468044): (RefSeq) N-glycosylase/DNA lyase [K03660; EC 3.2.2.-, 4.2.99.18]
  fen1 (131466718): (RefSeq) flap endonuclease 1 [K04799; EC 3.1.-.-]
  zgc:110269 (131469779): (RefSeq) probable flap endonuclease 1 homolog [K04799; EC 3.1.-.-]
  pcna (131463414): proliferating cell nuclear antigen [K04802]
  131449066: poly(ADP-ribose) glycohydrolase [K07759; EC 3.2.1.143]
  parga (131473875): (RefSeq) poly(ADP-ribose) glycohydrolase isoform X1 [K07759; EC 3.2.1.143]
  pnkp (131462630): (RefSeq) bifunctional polynucleotide phosphatase/kinase [K08073; EC 3.1.3.32, 2.7.1.78]
  neil1 (131470076): (RefSeq) endonuclease 8-like 1 [K10567; EC 3.2.2.-, 4.2.99.18]
  neil3 (131472964): (RefSeq) endonuclease 8-like 3 [K10569; EC 3.2.2.-, 4.2.99.18]
  lig1 (131472358): (RefSeq) DNA ligase 1 isoform X1 [K10747; EC 6.5.1.1, 6.5.1.6, 6.5.1.7]
  rfc1 (131467451): replication factor C subunit 1 [K10754]
  rfc4 (131465145): replication factor C subunit 2/4 [K10755]
  rfc2 (131468957): replication factor C subunit 2/4 [K10755]
  rfc3 (131458061): replication factor C subunit 3/5 [K10756]
  rfc5 (131464328): replication factor C subunit 3/5 [K10756]
  si:ch211-141o9.10 (131448136): (RefSeq) probable endonuclease 4 [K10771; EC 3.1.11.2]
  apex1 (131456957): (RefSeq) DNA-(apurinic or apyrimidinic site) endonuclease isoform X1 [K10771; EC 3.1.11.2]
  nthl1 (131466688): (RefSeq) endonuclease III-like protein 1 [K10773; EC 3.2.2.-, 4.2.99.18]
  lig3 (131458296): (RefSeq) DNA ligase 3 [K10776; EC 6.5.1.1]
  parp4 (131445302): protein mono-ADP-ribosyltransferase 3/4 [K10798; EC 2.4.2.-]
  parp3 (131461078): protein mono-ADP-ribosyltransferase 3/4 [K10798; EC 2.4.2.-]
  smug1 (131460243): single-strand selective monofunctional uracil DNA glycosylase [K10800; EC 3.2.2.-]
  mbd4 (131468631): methyl-CpG-binding domain protein 4 [K10801; EC 3.2.2.-]
  131458983: high mobility group protein B1-like [K10802]
  hmgb1b (131462705): (RefSeq) high mobility group protein B1b isoform X1 [K10802]
  xrcc1 (131471788): DNA-repair protein XRCC1 [K10803]
  tdp1 (131459252): tyrosyl-DNA phosphodiesterase 1 [K10862; EC 3.1.4.-]
  aptx (131467132): (RefSeq) aprataxin [K10863; EC 3.6.1.70, 3.6.1.71, 3.6.1.72]
  adprs (131444597): (RefSeq) ADP-ribosylhydrolase ARH3 [K11687; EC 3.2.1.143]
  tdg.1 (131470321): (RefSeq) thymine DNA glycosylase, tandem duplicate 1 isoform X1 [K20813; EC 3.2.2.29]
  tdg.2 (131470475): (RefSeq) G/T mismatch-specific thymine DNA glycosylase isoform X1 [K20813; EC 3.2.2.29]
  parp1 (131443138): (RefSeq) poly [ADP-ribose] polymerase 1 [K24070; EC 2.4.2.30]
  parp2 (131473292): (RefSeq) poly [ADP-ribose] polymerase 2 [K28005; EC 2.4.2.30]
